Organism: Oenanthe oenanthe. Proteins placed by automatic annotation (unreviewed entries).

Sub-pathway: UMP from uridine
Step 1 of 1: uridine/cytidine kinase (EC 2.7.1.48). Genes: Uckl1_1 (OENOEN_R13687, A0A7L1E3J1), Uck2 (OENOEN_R11986, A0A7L1EAW8), Uck1 (OENOEN_R08373, A0A7L1EPF6)
  uridine + ATP = UMP + ADP + H(+) [RHEA:16825]
  cytidine + ATP = CMP + ADP + H(+) [RHEA:24674]
Step 1 of 1: uridine/cytidine kinase (EC 2.7.1.48). Genes: Uckl1_0 (OENOEN_R00288, A0A7L1DZ97)
  cytidine + ATP = CMP + ADP + H(+) [RHEA:24674]
  uridine + ATP = UMP + ADP + H(+) [RHEA:16825]

Sub-pathway: uracil from uridine (phosphorylase route)
Step 1 of 1: uridine phosphorylase (EC 2.4.2.3); pyrimidine-nucleoside phosphorylase (EC 2.4.2.2). Genes: Upp1 (OENOEN_R06769, A0A7L1E6N6), Upp2 (OENOEN_R11504, A0A7L1EEU1)
  uridine + phosphate = alpha-D-ribose 1-phosphate + uracil [RHEA:24388]

Pathway: UMP biosynthesis via salvage pathway (pyrimidine metabolism) in Oenanthe oenanthe.
